Organism: Sesamum indicum
Source: PlantRegMap
Method: promoter motif matches that lie in conserved elements or pass the FunTFBS conservation filter

Targets with a functional binding site (FunTFBS) (13):
LOC105161391, LOC105163616, LOC105164671, LOC105168919, LOC105171032, LOC105172347, LOC105172348, LOC105172995, LOC105174276, LOC105176220, LOC105177557, LOC105179820, TRNAD-GUC

Targets with a motif in a conserved element (29):
LOC105164588, LOC105177934, LOC105165763, ndhC, LOC105173549, LOC105159219, LOC105155432, LOC105176156, LOC105173990, LOC105161802, LOC105165621, LOC105174481, LOC105161187, LOC105157524, LOC105156759, LOC105163439, LOC105171507, LOC105161418, LOC105157864, LOC105155418, LOC105161151, LOC105164456, LOC105156796, LOC105166360, LOC105160550,
LOC105156525, LOC105176885, LOC105170905, LOC105166165

Regulon: LOC105177963 targets
